# Lipid metabolism > fatty acid biosynthesis > acetyl-CoA carboxylation > polymeric acetyl-CoA carboxylase complex > carboxyltransferase subunit alpha

Organism: Populus trichocarpa
Source: MapMan bin assignment (PLAZA 5.0)

Genes assigned to this bin (3):
- LOC7487293 (acetyl-coenzyme A carboxylase carboxyl transferase subunit alpha, chloroplastic)
- LOC7464921 (acetyl-coenzyme A carboxylase carboxyl transferase subunit alpha, chloroplastic)
- LOC7466043 (acetyl-coenzyme A carboxylase carboxyl transferase subunit alpha, chloroplastic)

Identifier: 5.1.3.2.1
Parent bin: Lipid metabolism > fatty acid biosynthesis > acetyl-CoA carboxylation > polymeric acetyl-CoA carboxylase complex
